Tryptophan metabolism - Ciconia boyciana (Oriental stork)
KEGG pathway cboy00380
Organism: Ciconia boyciana (Oriental stork) (Eukaryotes > Animals > Birds > other Neoaves)
Genes are placed on KEGG's reference pathway by orthology. The organism may not use every step.
Only part of this genome's gene assignments is listed here.
Class: Metabolism > Amino acid metabolism

Tryptophan metabolism, tryptophan => kynurenine => 2-aminomuconate (module M00038, complete in this genome):
(1) L-Tryptophan => L-Formylkynurenine. L-Tryptophan + Oxygen <=> L-Formylkynurenine (R00678, EC 1.13.11.11, 1.13.11.52). Catalysed by tryptophan 2,3-dioxygenase: TDO2 (140652317); indoleamine 2,3-dioxygenase: 140643984.
(2) L-Formylkynurenine => L-Kynurenine. L-Formylkynurenine + H2O <=> Formate + L-Kynurenine (R01959, EC 3.5.1.9). Catalysed by arylformamidase: AFMID (140660274).
(3) L-Kynurenine => 3-Hydroxy-L-kynurenine. L-Kynurenine + Oxygen + NADPH + H+ <=> 3-Hydroxy-L-kynurenine + NADP+ + H2O (R01960, EC 1.14.13.9). Catalysed by kynurenine 3-monooxygenase: KMO (140657345).
(4) 3-Hydroxy-L-kynurenine => 3-Hydroxyanthranilate. 3-Hydroxy-L-kynurenine + H2O <=> 3-Hydroxyanthranilate + L-Alanine (R02668, EC 3.7.1.3). Catalysed by kynureninase: KYNU (140657499).
(5) 3-Hydroxyanthranilate => 2-Amino-3-carboxymuconate semialdehyde. 3-Hydroxyanthranilate + Oxygen <=> 2-Amino-3-carboxymuconate semialdehyde (R02665, EC 1.13.11.6). Catalysed by 3-hydroxyanthranilate 3,4-dioxygenase: HAAO (140650220).
(6) 2-Amino-3-carboxymuconate semialdehyde => 2-Aminomuconate semialdehyde. 2-Amino-3-carboxymuconate semialdehyde <=> 2-Aminomuconate semialdehyde + CO2 (R04323, EC 4.1.1.45). Catalysed by aminocarboxymuconate-semialdehyde decarboxylase: ACMSD (140657553).
(7) 2-Aminomuconate semialdehyde => 2-Aminomuconate. 2-Aminomuconate semialdehyde + NAD+ + H2O <=> 2-Aminomuconate + H+ + NADH (R03889, EC 1.2.1.32). Catalysed by aminomuconate-semialdehyde dehydrogenase: ALDH8A1 (140650047).

Melatonin biosynthesis, animals, tryptophan => serotonin => melatonin (module M00037, complete in this genome):
(1) L-Tryptophan => 5-Hydroxy-L-tryptophan. Tetrahydrobiopterin + L-Tryptophan + Oxygen <=> 5-Hydroxy-L-tryptophan + Dihydrobiopterin + H2O (R01814, EC 1.14.16.4). Catalysed by tryptophan 5-monooxygenase: TPH1 (140652933), TPH2 (140659717).
(2) 5-Hydroxy-L-tryptophan => Serotonin. 5-Hydroxy-L-tryptophan <=> Serotonin + CO2 (R02701, EC 4.1.1.28). Catalysed by aromatic-L-amino-acid/L-tryptophan decarboxylase: DDC (140646978).
(3) Serotonin => N-Acetylserotonin. Acetyl-CoA + Serotonin <=> CoA + N-Acetylserotonin (R02911, EC 2.3.1.87). Catalysed by arylalkylamine N-acetyltransferase: AANAT (140660458).
(4) N-Acetylserotonin => Melatonin. S-Adenosyl-L-methionine + N-Acetylserotonin <=> S-Adenosyl-L-homocysteine + Melatonin (R03130, EC 2.1.1.4). Catalysed by acetylserotonin O-methyltransferase: ASMT (140646124).

Further reactions:
L-Tryptophan => Tryptamine. L-Tryptophan <=> Tryptamine + CO2 (R00685, EC 4.1.1.105, 4.1.1.28). Catalysed by aromatic-L-amino-acid/L-tryptophan decarboxylase: DDC.
3-Hydroxyanthranilate => Cinnavalininate. 2 3-Hydroxyanthranilate + 4 Oxygen <=> Cinnavalininate + 2 Superoxide + 2 Hydrogen peroxide + 2 H+ (R02670, EC 1.11.1.6). Catalysed by catalase: CAT (140653564).
Indole-3-acetaldehyde => Indole-3-acetate. Indole-3-acetaldehyde + NAD+ + H2O <=> Indole-3-acetate + NADH + H+ (R02678, EC 1.2.1.3). Catalysed by aldehyde dehydrogenase (NAD+): ALDH16A1 (140644686), ALDH2 (140659953), ALDH3A2 (140660982), 140660983; aldehyde dehydrogenase family 9 member A1: ALDH9A1 (140654014); aldehyde dehydrogenase family 7 member A1: ALDH7A1 (140651191).
L-Tryptophan => Indolepyruvate. L-Tryptophan + H2O + Oxygen <=> Indolepyruvate + Ammonia + Hydrogen peroxide (R00677, EC 1.4.3.2). Catalysed by L-amino-acid oxidase: IL4I1 (140644795).
L-Formylkynurenine => Formylanthranilate. L-Formylkynurenine + H2O <=> Formylanthranilate + L-Alanine (R03936, EC 3.7.1.3). Catalysed by kynureninase: KYNU.
Formylanthranilate => Anthranilate. Formylanthranilate + H2O <=> Formate + Anthranilate (R00988, EC 3.5.1.9). Catalysed by arylformamidase: AFMID.
L-Kynurenine => Anthranilate. L-Kynurenine + H2O <=> Anthranilate + L-Alanine (R00987, EC 3.7.1.3). Catalysed by kynureninase: KYNU.
L-Kynurenine => 4-(2-Aminophenyl)-2,4-dioxobutanoate. L-Kynurenine + 2-Oxoglutarate <=> 4-(2-Aminophenyl)-2,4-dioxobutanoate + L-Glutamate (R01956, EC 2.6.1.7). Catalysed by kynurenine---oxoglutarate transaminase / cysteine-S-conjugate beta-lyase / glutamine---phenylpyruvate transaminase: KYAT3 (140654611), KYAT1 (140661413); kynurenine/2-aminoadipate aminotransferase: AADAT (140652075).
3-Hydroxy-L-kynurenine => 4-(2-Amino-3-hydroxyphenyl)-2,4-dioxobutanoate. 3-Hydroxy-L-kynurenine + 2-Oxoglutarate <=> 4-(2-Amino-3-hydroxyphenyl)-2,4-dioxobutanoate + L-Glutamate (R04171, EC 2.6.1.7). Catalysed by kynurenine---oxoglutarate transaminase / cysteine-S-conjugate beta-lyase / glutamine---phenylpyruvate transaminase: KYAT3, KYAT1; kynurenine/2-aminoadipate aminotransferase: AADAT.
2-Oxoadipate => Glutaryl-CoA. 2-Oxoadipate + CoA + NAD+ <=> Glutaryl-CoA + CO2 + NADH + H+ (R01933, EC 1.2.1.-). Catalysed by dihydrolipoyl dehydrogenase: DLD (140650921); 2-oxoglutarate dehydrogenase E2 component (dihydrolipoamide succinyltransferase): DLST (140653171); 2-oxoadipate dehydrogenase E1 component: DHTKD1 (140649936).
Glutaryl-CoA => Crotonoyl-CoA. Glutaryl-CoA + Electron-transferring flavoprotein <=> Crotonoyl-CoA + Reduced electron-transferring flavoprotein + CO2 (R02488, EC 1.3.8.6). Catalysed by glutaryl-CoA dehydrogenase: GCDH (140645168).
Crotonoyl-CoA => (S)-3-Hydroxybutanoyl-CoA. (S)-3-Hydroxybutanoyl-CoA <=> Crotonoyl-CoA + H2O (R03026, EC 4.2.1.17). Catalysed by enoyl-CoA hydratase: ECHS1 (140655187); enoyl-CoA hydratase / 3-hydroxyacyl-CoA dehydrogenase / 3,2-trans-enoyl-CoA isomerase: EHHADH (140654569); enoyl-CoA hydratase / long-chain 3-hydroxyacyl-CoA dehydrogenase: HADHA (140650159).
(S)-3-Hydroxybutanoyl-CoA => Acetoacetyl-CoA. (S)-3-Hydroxybutanoyl-CoA + NAD+ <=> Acetoacetyl-CoA + NADH + H+ (R01975, EC 1.1.1.35). Catalysed by 3-hydroxyacyl-CoA dehydrogenase: HADH (140652332); enoyl-CoA hydratase / 3-hydroxyacyl-CoA dehydrogenase / 3,2-trans-enoyl-CoA isomerase: EHHADH.
Acetoacetyl-CoA => Acetyl-CoA. 2 Acetyl-CoA <=> CoA + Acetoacetyl-CoA (R00238, EC 2.3.1.9). Catalysed by acetyl-CoA C-acetyltransferase: ACAT1 (140646523), ACAT2 (140649264).
5-Hydroxy-L-tryptophan => 5-Hydroxy-N-formylkynurenine. 5-Hydroxy-L-tryptophan + Oxygen <=> 5-Hydroxy-N-formylkynurenine (R02702, EC 1.13.11.52). Catalysed by indoleamine 2,3-dioxygenase: 140643984.
5-Hydroxy-N-formylkynurenine => 5-Hydroxykynurenine. 5-Hydroxy-N-formylkynurenine + H2O <=> 5-Hydroxykynurenine + Formate (R04911, EC 3.5.1.9). Catalysed by arylformamidase: AFMID.
5-Hydroxykynurenine => 5-Hydroxykynurenamine. 5-Hydroxykynurenamine + CO2 <=> 5-Hydroxykynurenine (R04909, EC 4.1.1.28). Catalysed by aromatic-L-amino-acid/L-tryptophan decarboxylase: DDC.
5-Hydroxyindoleacetaldehyde => 5-Hydroxyindoleacetate. 5-Hydroxyindoleacetaldehyde + NAD+ + H2O <=> 5-Hydroxyindoleacetate + H+ + NADH (R04903, EC 1.2.1.3). Catalysed by aldehyde dehydrogenase (NAD+): ALDH16A1, ALDH2, ALDH3A2, 140660983; aldehyde dehydrogenase family 9 member A1: ALDH9A1; aldehyde dehydrogenase family 7 member A1: ALDH7A1.
5-Hydroxyindoleacetate => 5-Methoxyindoleacetate. S-Adenosyl-L-methionine + 5-Hydroxyindoleacetate <=> S-Adenosyl-L-homocysteine + 5-Methoxyindoleacetate (R04905, EC 2.1.1.4). Catalysed by acetylserotonin O-methyltransferase: ASMT.
5-Hydroxyindoleacetaldehyde => 5-Hydroxyindoleacetate. 5-Hydroxyindoleacetaldehyde + Oxygen + H2O <=> 5-Hydroxyindoleacetate + Hydrogen peroxide (R04904, EC 1.2.3.1). Catalysed by aldehyde oxidase: AOX1 (140657295).
Serotonin => Formyl-5-hydroxykynurenamine. Serotonin + Oxygen <=> Formyl-5-hydroxykynurenamine (R02909, EC 1.13.11.52). Catalysed by indoleamine 2,3-dioxygenase: 140643984.
Melatonin => Formyl-N-acetyl-5-methoxykynurenamine. Melatonin + Oxygen <=> Formyl-N-acetyl-5-methoxykynurenamine (R03628, EC 1.13.11.52). Catalysed by indoleamine 2,3-dioxygenase: 140643984.
Melatonin => 6-Hydroxymelatonin. Melatonin + [Reduced NADPH---hemoprotein reductase] + Oxygen <=> 6-Hydroxymelatonin + [Oxidized NADPH---hemoprotein reductase] + H2O (R03629, EC 1.14.14.1). Catalysed by cytochrome P450 family 1 subfamily B1: CYP1B1 (140650155).
Tryptamine => Indole-3-acetaldehyde. Tryptamine + H2O + Oxygen <=> Indole-3-acetaldehyde + Ammonia + Hydrogen peroxide (R02173, EC 1.4.3.22). Catalysed by diamine oxidase: AOC1 (140648636).

Modules complete in this genome:
Melatonin biosynthesis, animals, tryptophan => serotonin => melatonin (M00037)
Tryptophan metabolism, tryptophan => kynurenine => 2-aminomuconate (M00038)
NAD biosynthesis, tryptophan => quinolinate => NAD (M00912)
